Polypeptide chain elongation in Bremerella alba

Class: Protein biosynthesis. Proteins placed by automatic annotation (unreviewed entries).

Other members. Genes: efp (HOV93_05310, A0A7V8V1T1)
